Organism: Aquilegia oxysepala
Source: MapMan bin assignment (PLAZA 5.0)

Genes assigned to this bin (3):
- Aqoxy2G03438
- Aqoxy3G03953
- Aqoxy5G00424

MapMan bin: Amino acid metabolism > biosynthesis > aspartate family > aspartate-derived amino acids > methionine > S-methylmethionine cycle > homocysteine S-methyltransferase
Identifier: 4.1.2.2.6.3.1
Parent bin: Amino acid metabolism > biosynthesis > aspartate family > aspartate-derived amino acids > methionine > S-methylmethionine cycle
